Organism: Melaminivora suipulveris. Proteins placed by automatic annotation (unreviewed entries).

Member: cysteine desulfurase (EC 2.8.1.7). Genes: iscS (C6568_17290, A0A2R3QGE2)
  (sulfur carrier)-H + L-cysteine = (sulfur carrier)-SH + L-alanine [RHEA:43892]

Pathway: iron-sulfur cluster biosynthesis (cofactor biosynthesis) in Melaminivora suipulveris.
